DTTP biosynthesis in Trichoderma harzianum CBS 226.95

Class: Pyrimidine metabolism. Proteins placed by automatic annotation (unreviewed entries).

Member: thymidylate synthase (EC 2.1.1.45). Genes: M431DRAFT_495204 (A0A2T4AD83)
  dUMP + (6R)-5,10-methylene-5,6,7,8-tetrahydrofolate = 7,8-dihydrofolate + dTMP [RHEA:12104]
